Lysine biosynthesis - Nocardioides aromaticivorans
KEGG pathway naro00300
Organism: Nocardioides aromaticivorans (Prokaryotes > Bacteria > Actinomycetota > Nocardioides)
Genes are placed on KEGG's reference pathway by orthology. The organism may not use every step.
Class: Metabolism > Amino acid metabolism

Lysine biosynthesis, succinyl-DAP pathway, aspartate => lysine (module M00016, complete in this genome):
1) L-Aspartate => 4-Phospho-L-aspartate. ATP + L-Aspartate <=> ADP + 4-Phospho-L-aspartate (R00480, EC 2.7.2.4). Catalysed by aspartate kinase: CFH99_02655.
2) 4-Phospho-L-aspartate => L-Aspartate 4-semialdehyde. L-Aspartate 4-semialdehyde + Orthophosphate + NADP+ <=> 4-Phospho-L-aspartate + NADPH + H+ (R02291, EC 1.2.1.11). Catalysed by aspartate-semialdehyde dehydrogenase: CFH99_02660.
3) L-Aspartate 4-semialdehyde => (2S,4S)-4-Hydroxy-2,3,4,5-tetrahydrodipicolinate. L-Aspartate 4-semialdehyde + Pyruvate <=> (2S,4S)-4-Hydroxy-2,3,4,5-tetrahydrodipicolinate + H2O (R10147, EC 4.3.3.7). Catalysed by 4-hydroxy-tetrahydrodipicolinate synthase: dapA (CFH99_14495).
4) (2S,4S)-4-Hydroxy-2,3,4,5-tetrahydrodipicolinate => 2,3,4,5-Tetrahydrodipicolinate. 2,3,4,5-Tetrahydrodipicolinate + NAD+ + H2O <=> (2S,4S)-4-Hydroxy-2,3,4,5-tetrahydrodipicolinate + NADH + H+ (R04198, EC 1.17.1.8). Catalysed by 4-hydroxy-tetrahydrodipicolinate reductase: CFH99_10230. Alternatively: 2,3,4,5-Tetrahydrodipicolinate + NADP+ + H2O <=> (2S,4S)-4-Hydroxy-2,3,4,5-tetrahydrodipicolinate + NADPH + H+ (R04199, EC 1.17.1.8). Catalysed by 4-hydroxy-tetrahydrodipicolinate reductase: CFH99_10230.
5) 2,3,4,5-Tetrahydrodipicolinate => N-Succinyl-2-L-amino-6-oxoheptanedioate. Succinyl-CoA + 2,3,4,5-Tetrahydrodipicolinate + H2O <=> CoA + N-Succinyl-2-L-amino-6-oxoheptanedioate (R04365, EC 2.3.1.117). Catalysed by 2,3,4,5-tetrahydropyridine-2,6-dicarboxylate N-succinyltransferase: dapD (CFH99_08550).
6) N-Succinyl-2-L-amino-6-oxoheptanedioate <=> N-Succinyl-LL-2,6-diaminoheptanedioate. N-Succinyl-LL-2,6-diaminoheptanedioate + 2-Oxoglutarate <=> N-Succinyl-2-L-amino-6-oxoheptanedioate + L-Glutamate (R04475, EC 2.6.1.17). Catalysed by acetylornithine/N-succinyldiaminopimelate aminotransferase: CFH99_11855; N-succinyldiaminopimelate aminotransferase: CFH99_21260.
7) N-Succinyl-LL-2,6-diaminoheptanedioate => LL-2,6-Diaminoheptanedioate. N-Succinyl-LL-2,6-diaminoheptanedioate + H2O <=> Succinate + LL-2,6-Diaminoheptanedioate (R02734, EC 3.5.1.18). Catalysed by succinyl-diaminopimelate desuccinylase: CFH99_08575.
8) LL-2,6-Diaminoheptanedioate <=> meso-2,6-Diaminoheptanedioate (R02735, EC 5.1.1.7). Catalysed by diaminopimelate epimerase: CFH99_05660.
9) meso-2,6-Diaminoheptanedioate => L-Lysine. meso-2,6-Diaminoheptanedioate <=> L-Lysine + CO2 (R00451, EC 4.1.1.20). Catalysed by diaminopimelate decarboxylase: lysA (CFH99_09785).

Further reactions:
- meso-2,6-Diaminoheptanedioate => UDP-N-acetylmuramoyl-L-alanyl-gamma-D-glutamyl-meso-2,6-diaminopimelate. ATP + UDP-N-acetylmuramoyl-L-alanyl-D-glutamate + meso-2,6-Diaminoheptanedioate <=> ADP + Orthophosphate + UDP-N-acetylmuramoyl-L-alanyl-gamma-D-glutamyl-meso-2,6-diaminopimelate (R02788, EC 6.3.2.13). Catalysed by UDP-N-acetylmuramoyl-L-alanyl-D-glutamate--2,6-diaminopimelate ligase: CFH99_10705.
- UDP-N-acetylmuramoyl-L-alanyl-gamma-D-glutamyl-meso-2,6-diaminopimelate => UDP-N-acetylmuramoyl-L-alanyl-D-glutamyl-6-carboxy-L-lysyl-D-alanyl-D-alanine. ATP + UDP-N-acetylmuramoyl-L-alanyl-gamma-D-glutamyl-meso-2,6-diaminopimelate + D-Alanyl-D-alanine <=> ADP + Orthophosphate + UDP-N-acetylmuramoyl-L-alanyl-D-glutamyl-6-carboxy-L-lysyl-D-alanyl-D-alanine (R04617, EC 6.3.2.10). Catalysed by UDP-N-acetylmuramoyl-tripeptide--D-alanyl-D-alanine ligase: CFH99_10710.
- L-Homoserine <=> L-Aspartate 4-semialdehyde. L-Homoserine + NAD+ <=> L-Aspartate 4-semialdehyde + NADH + H+ (R01773, EC 1.1.1.3). Catalysed by homoserine dehydrogenase: CFH99_09830.
- L-Homoserine <=> L-Aspartate 4-semialdehyde. L-Homoserine + NADP+ <=> L-Aspartate 4-semialdehyde + NADPH + H+ (R01775, EC 1.1.1.3). Catalysed by homoserine dehydrogenase: CFH99_09830.

Modules complete in this genome:
- Lysine biosynthesis, succinyl-DAP pathway, aspartate => lysine (M00016)
